Cytoskeleton organisation > actin and tubulin folding > post-CCT Tubulin folding pathway > TFC tubulin folding cofactors > cofactor (TFC-C)
Marchantia polymorpha, MapMan bin assignment (PLAZA 5.0)

Identifier: 20.3.3.1.3
Parent bin: Cytoskeleton organisation > actin and tubulin folding > post-CCT Tubulin folding pathway > TFC tubulin folding cofactors

Genes assigned to this bin (1):
- Mapoly0002s0046
